# Brast04G271000 targets

Organism: Brachypodium stacei
Source: PlantRegMap
Method: promoter motif matches that lie in conserved elements or pass the FunTFBS conservation filter

Targets with a functional binding site (FunTFBS) (2):
Brast02G198000, Brast02G197900

Targets with a motif in a conserved element (10):
Brast02G176100, Brast04G083400, Brast01G196200, Brast06G171200, Brast03G003400, Brast05G141700, Brast02G099900, Brast08G249600, Brast01G128800, Brast01G170300
